Predicted complex TSPO
Organism: Homo sapiens
Complex Portal accession: CPX-22749

Components:
- TSPO (Translocator protein, UniProt P30536)
- UniProt P33765

hu.MAP: huMAP3_04628.1
Evidence: machine learning method evidence used in automatic assertion (ECO:0008004)